Organism: Capsicum annuum
Source: MapMan bin assignment (PLAZA 5.0)

Genes assigned to this bin (1):
- CAN.G79.69

MapMan bin: Carbohydrate metabolism > starch metabolism > biosynthesis > ISA1-ISA2 isoamylase-type starch debranching complex > component ISA2
Identifier: 3.2.2.6.2
Parent bin: Carbohydrate metabolism > starch metabolism > biosynthesis > ISA1-ISA2 isoamylase-type starch debranching complex
